EMBL GEMs Sulfurimonas denitrificans DSM 1251: Fatty Acid Metabolism
Organism: Sulfurimonas denitrificans DSM 1251
3 reactions.
The model file names no subsystems; reactions are grouped by the subsystem or pathway that their identifiers have in BiGG, VMH, KEGG or MetaCyc, so a group may be only a fragment of its pathway.

- H+ + Nicotinamide adenine dinucleotide phosphate - reduced + O2 + Stearoyl-CoA (n-C18:0CoA) => 2 H2O + Nicotinamide adenine dinucleotide phosphate + Octadecenoyl-CoA (n-C18:1CoA) in the cytosol. Stearoyl CoA desaturase  n C180CoA   n C181CoA (EC 1.14.19.1), no gene assigned.
- ATP + 9 Coenzyme A + 7 Flavin adenine dinucleotide oxidized + 8 H2O + 8 Nicotinamide adenine dinucleotide + Octadecenoate (n-C18:1) => 9 Acetyl-CoA + AMP + 7 Flavin adenine dinucleotide reduced + 8 H+ + 8 Nicotinamide adenine dinucleotide - reduced + Diphosphate in the cytosol. FAO10, no gene assigned.
- ATP + 9 Coenzyme A + 8 Flavin adenine dinucleotide oxidized + 8 H2O + 8 Nicotinamide adenine dinucleotide + Octadecanoate (n-C18:0) => 9 Acetyl-CoA + AMP + 8 Flavin adenine dinucleotide reduced + 8 H+ + 8 Nicotinamide adenine dinucleotide - reduced + Diphosphate in the cytosol. Fatty acid oxidation (octadecanoate), no gene assigned.